# RNA degradation - Gimesia panareensis
KEGG pathway gpn03018
Organism: Gimesia panareensis (Prokaryotes > Bacteria > Planctomycetota > Gimesia)
Projected from a reference pathway through KEGG orthologs, so not all of it need apply to this organism.
Class: Genetic Information Processing > Folding, sorting and degradation

The correct processing, quality control and turnover of cellular RNA molecules are critical to many aspects in the expression of genetic information. In eukaryotes, two major pathways of mRNA decay exist and both pathways are initiated by poly(A) shortening of the mRNA. In the 5' to 3' pathway, this is followed by decapping which then permits the 5' to 3' exonucleolytic degradation of transcripts. In the 3' to 5' pathway, the exosome, a large multisubunit complex, plays a key role. The exosome exists in archaeal cells, too. In bacteria, endoribonuclease E, a key enzyme involved in RNA decay and processing, organizes a protein complex called degradosome. RNase E or R interacts with the phosphate-dependent exoribonuclease polynucleotide phosphorylase, DEAD-box helicases, and additional factors in the RNA-degrading complex.

## Genes
* ppk (Pan110_48630): Polyphosphate kinase [K00937; EC 2.7.4.1]
* pnp (Pan110_32030): Polyribonucleotide nucleotidyltransferase [K00962; EC 2.7.7.8]
* Pan110_20360: tRNA nucleotidyltransferase/poly(A) polymerase [K00970; EC 2.7.7.19]
* eno_1 (Pan110_32910): Enolase [K01689; EC 4.2.1.11]
* eno_2 (Pan110_60100): Enolase [K01689; EC 4.2.1.11]
* recQ (Pan110_25300): ATP-dependent DNA helicase RecQ [K03654; EC 5.6.2.4]
* dnaK_1 (Pan110_08570): molecular chaperone DnaK [K04043]
* dnaK_2 (Pan110_20310): molecular chaperone DnaK [K04043]
* dnaK_3 (Pan110_22470): molecular chaperone DnaK [K04043]
* groL_1 (Pan110_04750): 60 kDa chaperonin [K04077; EC 5.6.1.7]
* groL5_1 (Pan110_49910): 60 kDa chaperonin 5 [K04077; EC 5.6.1.7]
* groL_2 (Pan110_49930): 60 kDa chaperonin [K04077; EC 5.6.1.7]
* cshA (Pan110_23480): DEAD-box ATP-dependent RNA helicase CshA [K05592; EC 5.6.2.7]
* deaD (Pan110_38540): ATP-dependent RNA helicase DeaD [K05592; EC 5.6.2.7]
* rne (Pan110_05050): Ribonuclease E [K08300; EC 3.1.26.12]
* rhlE_1 (Pan110_13560): ATP-dependent RNA helicase RhlE [K11927; EC 5.6.2.7]
* rnr (Pan110_12510): Ribonuclease R [K12573; EC 3.1.13.1]
* rny (Pan110_17280): ribonucrease Y [K18682; EC 3.1.-.-]
* Pan110_04680: Polyphosphate kinase 2 (PPK2) [K22468; EC 2.7.4.34]
